Organism: Rattus norvegicus (translated from human by orthology)
Evidence: text mining, prediction, high-throughput screens or automatic expansion of pathway diagrams; not curated as such by hand

Text-mined or predicted regulation:
1. Transcription factors without a cited paper, each regulates transcription of [this gene product]: A0A8I5ZMQ8, Egr1, Fos, Zfp263 [PAZAR, DoRothEA confidence D]

Target: Synpo2l
Identifier: D3ZZ68